Selenocompound metabolism - Blattabacterium cuenoti
KEGG pathway blp00450
Organism: Blattabacterium cuenoti (Prokaryotes > Bacteria > Bacteroidota > Blattabacterium)
Genes are placed on KEGG's reference pathway by orthology. The organism may not use every step.
Class: Metabolism > Metabolism of other amino acids

Reactions
* L-Selenocysteine => L-Alanine + Hydrogen selenide. L-Selenocysteine + Reduced acceptor <=> Hydrogen selenide + L-Alanine + Acceptor (R03599, EC 4.4.1.16). Catalysed by cysteine desulfurase / selenocysteine lyase: sufS (BPAA_608).
* L-Selenocystathionine => Selenohomocysteine. L-Selenocystathionine + H2O <=> Selenohomocysteine + Ammonia + Pyruvate (R04941, EC 4.4.1.13). Catalysed by cysteine-S-conjugate beta-lyase: metBC (BPAA_069).
* Selenohomocysteine => L-Selenomethionine. Selenohomocysteine + 5-Methyltetrahydropteroyltri-L-glutamate <=> L-Selenomethionine + Tetrahydropteroyltri-L-glutamate (R09365, EC 2.1.1.14). Catalysed by 5-methyltetrahydropteroyltriglutamate--homocysteine methyltransferase: metE (BPAA_520).
* L-Selenomethionine => Selenomethionyl-tRNA(Met). ATP + L-Selenomethionine + tRNA(Met) <=> AMP + Diphosphate + Selenomethionyl-tRNA(Met) (R04773, EC 6.1.1.10). Catalysed by methionyl-tRNA synthetase: metG (BPAA_315).
* Selenite => Hydrogen selenide. Hydrogen selenide + 3 NADP+ + 3 H2O <=> Selenite + 3 NADPH + 5 H+ (R03596, EC 1.8.1.9). Catalysed by thioredoxin reductase (NADPH): trxB (BPAA_587).
* Methylselenic acid => Methaneselenol. 2 NADPH + 2 H+ + Methylselenic acid <=> 2 NADP+ + 2 H2O + Methaneselenol (R09372, EC 1.8.1.9). Catalysed by thioredoxin reductase (NADPH): trxB.
